Nucleotide metabolism > deoxynucleotides > salvage pathway > multisubstrate deoxyribonucleoside kinase (TK2)
Dioscorea dumetorum, MapMan bin assignment (PLAZA 5.0)

Identifier: 6.3.2.2
Parent bin: Nucleotide metabolism > deoxynucleotides > salvage pathway

Genes assigned to this bin (2):
- DDU495G0002
- DDU556G0479
